7,8-dihydroneopterin triphosphate biosynthesis in Natribacillus halophilus

Class: Cofactor biosynthesis. Proteins placed by automatic annotation (unreviewed entries).

Sub-pathway: 7,8-dihydroneopterin triphosphate from GTP
Step 1 of 1: GTP cyclohydrolase I (EC 3.5.4.16). Genes: folE (SAMN04488123_101165, A0A1G8JDN7)
  GTP + H2O = 7,8-dihydroneopterin 3'-triphosphate + formate + H(+) [RHEA:17473]
